Organism: Actinopolyspora saharensis. Proteins placed by automatic annotation (unreviewed entries).

Sub-pathway: pyridoxal 5'-phosphate from pyridoxine 5'-phosphate
Step 1 of 1: pyridoxal 5'-phosphate synthase (EC 1.4.3.5). Genes: pdxH (SAMN04489718_2664, A0A1H1ERZ1)
  pyridoxine 5'-phosphate + O2 = pyridoxal 5'-phosphate + H2O2 [RHEA:15149]
  pyridoxamine 5'-phosphate + O2 + H2O = pyridoxal 5'-phosphate + H2O2 + NH4(+) [RHEA:15817]

Pathway: pyridoxal 5'-phosphate salvage (cofactor metabolism) in Actinopolyspora saharensis.
